Proline biosynthesis in Empedobacter falsenii 1681-1

Genome GCF_013488205.1 (Bacteroidota); 1 of 4 orthologous groups present.

- ProC, Pyrroline-5-carboxylate reductase (COG0345; EC 1.5.1.2): FH779_RS13415 (WP_115001606.1, 260 aa)
Not found in this genome: ProB (COG0263), ProA (COG0014), OCDMu (COG2423)
